Organism: Phototrophicus methaneseepsis ZRK33, genome GCF_015500095.1 (Chloroflexota); 9 of 11 orthologous groups of one pathway present.

- PrsA, Phosphoribosylpyrophosphate synthetase (COG0462; EC 2.7.6.1): G4Y79_RS10045 (WP_195172756.1, 347 aa), G4Y79_RS19585 (WP_228845316.1, 344 aa)
- HisG, ATP phosphoribosyltransferase (COG0040; EC 2.4.2.17): G4Y79_RS16080 (WP_195169292.1, 334 aa)
- HisI2, Phosphoribosyl-ATP pyrophosphohydrolase (COG0140; EC 3.6.1.31): G4Y79_RS24515 (WP_228845248.1, 93 aa)
- HisI1, Phosphoribosyl-AMP cyclohydrolase (COG0139; EC 3.5.4.19): G4Y79_RS24520 (WP_228845249.1, 118 aa)
- HisA, Phosphoribosylformimino-5-aminoimidazole carboxamide ribonucleotide (ProFAR) isomerase (COG0106; EC 5.3.1.16): G4Y79_RS14710 (WP_195169031.1, 240 aa)
- HisF, Imidazole glycerol-phosphate, synthase subunit (COG0107; EC 4.3.2.10): G4Y79_RS14705 (WP_195169030.1, 259 aa)
- HisH, Imidazole glycerol-phosphate synthase, glutamine amidotransferase subunit (COG0118; EC 4.3.2.10): G4Y79_RS14715 (WP_195169032.1, 211 aa)
- HIS2, Histidinol phosphatase, PHP family (COG1387; EC 3.1.3.15): G4Y79_RS13710 (WP_195168840.1, 583 aa)
- HisD, Histidinol dehydrogenase (COG0141; EC 1.1.1.23): G4Y79_RS16090 (WP_195169294.1, 437 aa)
Not found in this genome: HisB2 (COG0131), HisB1/GmhB (COG0241)

Pathway or system: Histidine biosynthesis.
